Butanoate metabolism in Entomoplasma melaleucae ATCC 49191
Subsystem of EMBL GEMs Entomoplasma melaleucae ATCC 49191, a genome-scale metabolic model of Entomoplasma melaleucae ATCC 49191. It holds 3 reactions and 1 gene.
The model file names no subsystems; reactions are grouped by the subsystem or pathway that their identifiers have in BiGG, VMH, KEGG or MetaCyc, so a group may be only a fragment of its pathway.

1. Butyrate kinase, EC 2.7.2.7
   ATP + Butyrate (n-C4:0) => ADP + Butanoyl phosphate  (cytosol)

2. Phosphate butyryltransferase, EC 2.3.1.19
   Butanoyl-CoA + Phosphate <=> CoA + Butanoyl phosphate  (cytosol)
   Genes: WP_028123957.1

3. HCO3 equilibration reaction, EC 4.2.1.1
   CO2 + H2O <=> H+ + Bicarbonate  (cytosol)
   Genes: none (spontaneous)